# Glycerolipid metabolism - Paraburkholderia tropica
KEGG pathway ptro00561
Organism: Paraburkholderia tropica (Prokaryotes > Bacteria > Betaproteobacteria > Paraburkholderia)
The steps and any description are KEGG's general ones. This genome's genes are matched to them by orthology.
Class: Metabolism > Lipid metabolism

Reactions
* 1-Acyl-sn-glycerol 3-phosphate => Phosphatidate. Phosphatidate + CoA <=> 1-Acyl-sn-glycerol 3-phosphate + Acyl-CoA (R02241, EC 2.3.1.51). Catalysed by 1-acyl-sn-glycerol-3-phosphate acyltransferase: G5S35_03015, G5S35_12110.
* 1-Acylglycerol => Glycerol. 1-Acylglycerol + H2O <=> Glycerol + Fatty acid (R01351, EC 3.1.1.23). Catalysed by acylglycerol lipase: G5S35_10390.
* Glycerol => sn-Glycerol 3-phosphate. ATP + Glycerol <=> ADP + sn-Glycerol 3-phosphate (R00847, EC 2.7.1.30). Catalysed by glycerol kinase: G5S35_24925, glpK (G5S35_33185).
* Acyl phosphate + sn-Glycerol 3-phosphate => 1-Acyl-sn-glycerol 3-phosphate. Acyl phosphate + sn-Glycerol 3-phosphate <=> 1-Acyl-sn-glycerol 3-phosphate + Orthophosphate (R12241, EC 2.3.1.275). Catalysed by acyl phosphate:glycerol-3-phosphate acyltransferase: plsY (G5S35_02615).
* 1,2-Diacyl-sn-glycerol => Phosphatidate. ATP + 1,2-Diacyl-sn-glycerol <=> ADP + Phosphatidate (R02240, EC 2.7.1.107). Catalysed by diacylglycerol kinase (ATP): G5S35_04725.
* 1,2-Diacyl-sn-glycerol => 3-D-Glucosyl-1,2-diacylglycerol. UDP-glucose + 1,2-Diacyl-sn-glycerol <=> UDP + 3-D-Glucosyl-1,2-diacylglycerol (R02689, EC 2.4.1.315). Catalysed by processive 1,2-diacylglycerol beta-glucosyltransferase: G5S35_15275.
* 3-D-Glucosyl-1,2-diacylglycerol => Diglucosyldiacylglycerol. 3-D-Glucosyl-1,2-diacylglycerol + UDP-glucose <=> Diglucosyldiacylglycerol + UDP (R04377, EC 2.4.1.315). Catalysed by processive 1,2-diacylglycerol beta-glucosyltransferase: G5S35_15275.
* 1,2-Diacyl-sn-glycerol => 1,2-Diacyl-3-alpha-D-glucosyl-sn-glycerol. UDP-glucose + 1,2-Diacyl-sn-glycerol <=> UDP + 1,2-Diacyl-3-alpha-D-glucosyl-sn-glycerol (R10850, EC 2.4.1.337). Catalysed by 1,2-diacylglycerol 3-alpha-glucosyltransferase/glucuronosyltransferase: G5S35_04730.
* Glycerol <=> Glycerone. Glycerol + NAD+ <=> Glycerone + NADH + H+ (R01034, EC 1.1.1.6). Catalysed by glycerol dehydrogenase: G5S35_25275, G5S35_34215.
* D-Glyceraldehyde <=> D-Glycerate. D-Glyceraldehyde + NAD+ + H2O <=> D-Glycerate + NADH + H+ (R01752, EC 1.2.1.3). Catalysed by aldehyde dehydrogenase (NAD+): G5S35_03695, G5S35_06780, G5S35_24120, G5S35_26025, G5S35_27620, G5S35_28165, G5S35_29100, G5S35_37615.
* D-Glycerate => 2-Phospho-D-glycerate. D-Glycerate + ATP <=> 2-Phospho-D-glycerate + ADP (R08572, EC 2.7.1.165). Catalysed by glycerate 2-kinase: G5S35_07435.
* Glycerol <=> D-Glyceraldehyde. Glycerol + NADP+ <=> D-Glyceraldehyde + NADPH + H+ (R01041, EC 1.1.1.2). Catalysed by alcohol dehydrogenase (NADP+): G5S35_18750.

Compounds on the reference map, across all species
UDP-glucose; Acyl-CoA; sn-Glycerol 3-phosphate; D-Glucose 1-phosphate; Glycerone phosphate; Glycerol; Fatty acid; Acyl-[acyl-carrier protein]; Glycerone; 3-Phospho-D-glycerate; D-Glycerate; Phosphatidate; Triacylglycerol; D-Glyceraldehyde; 2-Phospho-D-glycerate; 1,2-Diacyl-sn-glycerol; 1-Acyl-sn-glycerol 3-phosphate; 3-Hydroxypropanal; 1-Acylglycerol; Acyl phosphate; Propane-1,3-diol; 1,2-Diacyl-3-beta-D-galactosyl-sn-glycerol; 3-D-Glucosyl-1,2-diacylglycerol; 2-Acyl-3-O-(beta-D-galactosyl)-sn-glycerol; 1,2-Diacyl-3-[3-(alpha-D-N-acetylneuraminyl)-beta-D-galactosyl]-sn-glycerol; 3-beta-D-Galactosyl-sn-glycerol; Digalactosyl-diacylglycerol; Acyl1-monogalactosyl-diacylglycerol; Diglucosyldiacylglycerol; Glycerophosphoglycoglycerolipid; Lipoteichoic acid; 1,2-Diacyl-3-alpha-D-glucosyl-sn-glycerol; alpha-Kojibiosyldiacylglycerol; UDP-6-sulfoquinovose; Sulfoquinovosyldiacylglycerol; Glycerophosphoglycoglycerolipid; Lipoteichoic acid; 1,2-Diacyl-3-O-[beta-D-galactosyl-(1->6)-beta-D-galactosyl]-sn-glycerol

Related pathways
* Glycolysis / Gluconeogenesis; Fatty acid degradation; Glycerophospholipid metabolism
